Glutathione metabolism in Nitratireductor mangrovi

Class: Sulfur metabolism. Proteins placed by automatic annotation (unreviewed entries).

Member: gamma-glutamyltransferase (EC 2.3.2.2); glutathione gamma-glutamate hydrolase (EC 3.4.19.13). Genes: ggt (FQ775_22145, A0A5B8L506)
  an N-terminal (5-L-glutamyl)-[peptide] + an alpha-amino acid = 5-L-glutamyl amino acid + an N-terminal L-alpha-aminoacyl-[peptide] [RHEA:23904]
  an S-substituted glutathione + H2O = an S-substituted L-cysteinylglycine + L-glutamate [RHEA:59468]
  glutathione + H2O = L-cysteinylglycine + L-glutamate [RHEA:28807]
